Organism: Streptomyces roseochromogenus subsp. oscitans DS 12.976. Proteins placed by automatic annotation (unreviewed entries).

Sub-pathway: 2-hydroxy-3-oxobutyl phosphate from D-ribulose 5-phosphate
Step 1 of 1: 3,4-dihydroxy-2-butanone-4-phosphate synthase (EC 4.1.99.12); GTP cyclohydrolase II (EC 3.5.4.25). Genes: ribBA (M878_37495, V6JWS2)
  D-ribulose 5-phosphate = (2S)-2-hydroxy-3-oxobutyl phosphate + formate + H(+) [RHEA:18457]
  GTP + 4 H2O = 2,5-diamino-6-hydroxy-4-(5-phosphoribosylamino)-pyrimidine + formate + 2 phosphate + 3 H(+) [RHEA:23704]

Sub-pathway: 5-amino-6-(D-ribitylamino)uracil from GTP
Step 1 of 4: GTP cyclohydrolase II (EC 3.5.4.25). Genes: ribA (M878_22870, V6K856), ribA (M878_07105, V6KV01)
  GTP + 4 H2O = 2,5-diamino-6-hydroxy-4-(5-phosphoribosylamino)-pyrimidine + formate + 2 phosphate + 3 H(+) [RHEA:23704]
Step 2 of 4: diaminohydroxyphosphoribosylaminopyrimidine deaminase (EC 3.5.4.26); 5-amino-6-(5-phosphoribosylamino)uracil reductase (EC 1.1.1.193). Genes: M878_22880 (V6KH41)
  2,5-diamino-6-hydroxy-4-(5-phosphoribosylamino)-pyrimidine + H2O + H(+) = 5-amino-6-(5-phospho-D-ribosylamino)uracil + NH4(+) [RHEA:21868]
  5-amino-6-(5-phospho-D-ribitylamino)uracil + NADP(+) = 5-amino-6-(5-phospho-D-ribosylamino)uracil + NADPH + H(+) [RHEA:17845]

Sub-pathway: riboflavin from 2-hydroxy-3-oxobutyl phosphate and 5-amino-6-(D-ribitylamino)uracil
Step 1 of 2: 6,7-dimethyl-8-ribityllumazine synthase (EC 2.5.1.78). Genes: ribH (M878_37500, V6JN20)
  (2S)-2-hydroxy-3-oxobutyl phosphate + 5-amino-6-(D-ribitylamino)uracil = 6,7-dimethyl-8-(1-D-ribityl)lumazine + phosphate + 2 H2O + H(+) [RHEA:26152]

Pathway: riboflavin biosynthesis (cofactor biosynthesis) in Streptomyces roseochromogenus subsp. oscitans DS 12.976.
